# not assigned > no ontology

Organism: Physcomitrium patens
Source: MapMan bin assignment (MapMan 3, cosmoss V1.6)
Further genes annotated only to more specific terms: 412

Genes assigned to this bin (1784):
Pp1s23_26V6.1, Pp1s508_5V6.1, Pp1s44_325V6.1, Pp1s227_20V6.1, Pp1s246_100V6.1, Pp1s117_83V6.1, Pp1s23_273V6.3, Pp1s180_76V6.1, Pp1s194_12V6.2, Pp1s15_474V6.1, Pp1s79_150V6.1, Pp1s120_100V6.1, Pp1s114_56V6.1, Pp1s225_17V6.1, Pp1s311_78V6.2, Pp1s14_55V6.1, Pp1s131_91V6.1, Pp1s84_280V6.1, Pp1s35_376V6.2, Pp1s181_58V6.3, Pp1s55_157V6.1, Pp1s35_123V6.1, Pp1s126_109V6.1, Pp1s297_21V6.3, Pp1s69_158V6.1,
Pp1s206_42V6.2, Pp1s279_54V6.1, Pp1s286_15V6.1, Pp1s149_141V6.1, Pp1s271_62V6.1, Pp1s35_121V6.2, Pp1s372_26V6.1, Pp1s53_230V6.1, Pp1s49_189V6.1, Pp1s1_684V6.1, Pp1s80_52V6.2, Pp1s7_251V6.1, Pp1s23_193V6.1, Pp1s114_33V6.1, Pp1s292_10V6.1, Pp1s18_116V6.1, Pp1s203_79V6.1, Pp1s266_43V6.1, Pp1s88_221V6.2, Pp1s107_10V6.2, Pp1s373_13V6.1, Pp1s211_100V6.1, Pp1s110_19V6.1, Pp1s52_31V6.1, Pp1s78_210V6.1,
Pp1s87_46V6.1, Pp1s30_154V6.1, Pp1s66_284V6.1, Pp1s19_32V6.1, Pp1s152_8V6.1, Pp1s41_249V6.1, Pp1s106_148V6.3, Pp1s478_13V6.2, Pp1s138_155V6.1, Pp1s47_221V6.1, Pp1s2_246V6.1, Pp1s20_191V6.1, Pp1s233_45V6.1, Pp1s35_9V6.1, Pp1s2_245V6.1, Pp1s20_129V6.1, Pp1s338_10V6.1, Pp1s139_50V6.1, Pp1s210_92V6.1, Pp1s16_366V6.1, Pp1s31_189V6.1, Pp1s181_58V6.2, Pp1s67_9V6.1, Pp1s402_30V6.1, Pp1s59_296V6.1,
Pp1s77_160V6.1, Pp1s142_56V6.2, Pp1s138_27V6.3, Pp1s88_36V6.1, Pp1s6_62V6.2, Pp1s35_89V6.1, Pp1s412_47V6.1, Pp1s14_58V6.1, Pp1s42_257V6.1, Pp1s219_73V6.2, Pp1s61_93V6.2, Pp1s11_172V6.1, Pp1s59_53V6.1, Pp1s65_281V6.1, Pp1s389_18V6.2, Pp1s241_92V6.1, Pp1s3_167V6.1, Pp1s2_296V6.1, Pp1s2_293V6.1, Pp1s405_38V6.1, Pp1s211_122V6.1, Pp1s181_92V6.1, Pp1s202_104V6.1, Pp1s147_55V6.1, Pp1s457_16V6.2,
Pp1s248_64V6.1, Pp1s31_201V6.1, Pp1s50_49V6.2, Pp1s162_98V6.1, Pp1s115_97V6.1, Pp1s239_25V6.3, Pp1s185_38V6.2, Pp1s312_29V6.1, Pp1s85_19V6.1, Pp1s184_47V6.2, Pp1s35_376V6.1, Pp1s232_83V6.1, Pp1s80_92V6.1, Pp1s17_276V6.1, Pp1s107_101V6.1, Pp1s43_5V6.1, Pp1s46_235V6.1, Pp1s2_94V6.1, Pp1s99_129V6.1, Pp1s277_86V6.1, Pp1s245_2V6.1, Pp1s40_42V6.3, Pp1s197_167V6.1, Pp1s23_35V6.2, Pp1s74_218V6.1,
Pp1s387_10V6.1, Pp1s189_34V6.1, Pp1s52_236V6.1, Pp1s150_116V6.1, Pp1s65_175V6.1, Pp1s201_8V6.1, Pp1s15_393V6.2, Pp1s40_166V6.1, Pp1s132_180V6.1, Pp1s83_158V6.1, Pp1s84_173V6.1, Pp1s123_144V6.1, Pp1s5_39V6.1, Pp1s136_182V6.1, Pp1s88_221V6.3, Pp1s139_64V6.1, Pp1s164_28V6.1, Pp1s294_1V6.1, Pp1s322_42V6.1, Pp1s80_24V6.2, Pp1s246_60V6.4, Pp1s214_70V6.1, Pp1s311_82V6.1, Pp1s279_71V6.1, Pp1s434_10V6.1,
Pp1s44_91V6.1, Pp1s231_59V6.1, Pp1s39_350V6.2, Pp1s127_6V6.1, Pp1s96_146V6.2, Pp1s43_129V6.1, Pp1s508_3V6.1, Pp1s107_101V6.2, Pp1s37_18V6.1, Pp1s50_209V6.1, Pp1s193_26V6.1, Pp1s30_11V6.1, Pp1s307_62V6.1, Pp1s112_254V6.1, Pp1s7_127V6.4, Pp1s121_77V6.1, Pp1s144_52V6.2, Pp1s416_13V6.3, Pp1s14_317V6.2, Pp1s345_43V6.1, Pp1s427_2V6.2, Pp1s541_1V6.1, Pp1s274_72V6.1, Pp1s375_35V6.3, Pp1s253_21V6.2,
Pp1s280_36V6.1, Pp1s409_5V6.1, Pp1s213_64V6.1, Pp1s18_210V6.1, Pp1s24_206V6.2, Pp1s13_120V6.3, Pp1s14_49V6.1, Pp1s261_6V6.1, Pp1s40_23V6.1, Pp1s401_17V6.1, Pp1s1097_2V6.1, Pp1s1_225V6.1, Pp1s14_357V6.1, Pp1s10_392V6.2, Pp1s19_106V6.1, Pp1s347_21V6.1, Pp1s17_60V6.1, Pp1s192_84V6.2, Pp1s72_71V6.1, Pp1s27_370V6.1, Pp1s116_49V6.2, Pp1s381_30V6.1, Pp1s58_105V6.1, Pp1s83_158V6.2, Pp1s41_166V6.1,
Pp1s314_12V6.1, Pp1s209_35V6.2, Pp1s54_295V6.1, Pp1s43_124V6.1, Pp1s1_317V6.1, Pp1s116_27V6.2, Pp1s190_64V6.2, Pp1s135_111V6.1, Pp1s143_61V6.1, Pp1s61_297V6.1, Pp1s31_328V6.1, Pp1s363_15V6.1, Pp1s2_327V6.1, Pp1s78_6V6.2, Pp1s62_38V6.1, Pp1s173_65V6.1, Pp1s294_14V6.1, Pp1s13_90V6.1, Pp1s363_23V6.1, Pp1s121_135V6.1, Pp1s223_23V6.1, Pp1s250_45V6.1, Pp1s185_43V6.1, Pp1s121_168V6.1, Pp1s189_34V6.2,
Pp1s4_280V6.2, Pp1s152_83V6.1, Pp1s242_50V6.4, Pp1s39_315V6.2, Pp1s214_68V6.1, Pp1s107_115V6.1, Pp1s4_323V6.1, Pp1s294_17V6.1, Pp1s141_45V6.1, Pp1s23_259V6.1, Pp1s274_87V6.1, Pp1s246_126V6.1, Pp1s56_1V6.1, Pp1s140_18V6.1, Pp1s116_49V6.1, Pp1s58_81V6.2, Pp1s249_6V6.1, Pp1s39_411V6.1, Pp1s9_212V6.1, Pp1s25_358V6.1, Pp1s17_234V6.1, Pp1s27_312V6.1, Pp1s54_318V6.1, Pp1s6_364V6.1, Pp1s288_65V6.1,
Pp1s41_130V6.1, Pp1s62_34V6.1, Pp1s183_94V6.1, Pp1s491_18V6.1, Pp1s263_14V6.1, Pp1s29_194V6.1, Pp1s18_223V6.1, Pp1s74_120V6.1, Pp1s247_38V6.1, Pp1s251_18V6.2, Pp1s104_110V6.1, Pp1s9_203V6.1, Pp1s299_60V6.1, Pp1s81_46V6.1, Pp1s84_74V6.1, Pp1s427_2V6.1, Pp1s208_172V6.1, Pp1s255_3V6.1, Pp1s123_22V6.2, Pp1s201_18V6.1, Pp1s168_104V6.1, Pp1s184_55V6.1, Pp1s432_22V6.1, Pp1s160_119V6.2, Pp1s209_35V6.1,
Pp1s157_11V6.1, Pp1s385_25V6.1, Pp1s111_19V6.1, Pp1s51_38V6.1, Pp1s60_236V6.2, Pp1s219_47V6.1, Pp1s382_23V6.1, Pp1s107_167V6.1, Pp1s417_1V6.1, Pp1s35_68V6.1, Pp1s181_92V6.2, Pp1s376_49V6.1, Pp1s69_160V6.1, Pp1s83_48V6.1, Pp1s58_127V6.1, Pp1s155_86V6.2, Pp1s10_107V6.1, Pp1s78_214V6.1, Pp1s1_685V6.1, Pp1s21_383V6.1, Pp1s452_9V6.1, Pp1s266_24V6.1, Pp1s215_6V6.2, Pp1s164_93V6.1, Pp1s15_107V6.1,
Pp1s309_26V6.3, Pp1s9_128V6.1, Pp1s29_144V6.1, Pp1s14_47V6.1, Pp1s14_151V6.1, Pp1s33_209V6.1, Pp1s81_35V6.1, Pp1s80_25V6.1, Pp1s8_169V6.1, Pp1s568_5V6.1, Pp1s49_176V6.1, Pp1s379_12V6.2, Pp1s1_40V6.1, Pp1s173_63V6.1, Pp1s246_32V6.1, Pp1s95_68V6.1, Pp1s12_128V6.1, Pp1s131_191V6.1, Pp1s97_204V6.2, Pp1s13_396V6.1, Pp1s213_28V6.1, Pp1s21_177V6.2, Pp1s28_264V6.1, Pp1s284_26V6.1, Pp1s123_22V6.3,
Pp1s234_5V6.1, Pp1s43_5V6.2, Pp1s351_56V6.1, Pp1s35_376V6.3, Pp1s426_3V6.1, Pp1s65_87V6.1, Pp1s206_25V6.2, Pp1s143_61V6.2, Pp1s168_44V6.1, Pp1s260_51V6.1, Pp1s148_92V6.2, Pp1s188_31V6.1, Pp1s217_57V6.1, Pp1s45_204V6.1, Pp1s387_13V6.1, Pp1s11_83V6.1, Pp1s345_29V6.1, Pp1s2_541V6.1, Pp1s248_66V6.1, Pp1s426_3V6.2, Pp1s295_15V6.1, Pp1s402_51V6.1, Pp1s71_244V6.1, Pp1s61_323V6.1, Pp1s297_39V6.1,
Pp1s73_45V6.1, Pp1s29_114V6.2, Pp1s106_204V6.1, Pp1s241_91V6.1, Pp1s176_100V6.1, Pp1s37_59V6.1, Pp1s452_10V6.1, Pp1s7_375V6.1, Pp1s62_226V6.1, Pp1s246_133V6.1, Pp1s313_14V6.1, Pp1s54_11V6.1, Pp1s14_290V6.1, Pp1s11_107V6.1, Pp1s29_180V6.1, Pp1s26_285V6.2, Pp1s60_307V6.1, Pp1s84_246V6.1, Pp1s114_33V6.3, Pp1s226_44V6.1, Pp1s158_146V6.4, Pp1s8_183V6.1, Pp1s32_299V6.1, Pp1s107_144V6.1, Pp1s213_64V6.2,
Pp1s485_11V6.1, Pp1s15_334V6.1, Pp1s188_88V6.1, Pp1s119_116V6.1, Pp1s69_133V6.3, Pp1s147_151V6.2, Pp1s184_10V6.1, Pp1s255_68V6.1, Pp1s55_143V6.1, Pp1s118_36V6.1, Pp1s258_47V6.1, Pp1s107_110V6.1, Pp1s141_29V6.4, Pp1s409_7V6.1, Pp1s35_285V6.1, Pp1s51_57V6.1, Pp1s189_34V6.3, Pp1s162_17V6.2, Pp1s49_22V6.1, Pp1s533_13V6.1, Pp1s50_209V6.2, Pp1s70_253V6.1, Pp1s36_68V6.1, Pp1s190_64V6.1, Pp1s228_24V6.2,
Pp1s239_25V6.2, Pp1s42_84V6.1, Pp1s46_180V6.3, Pp1s220_59V6.1, Pp1s21_18V6.1, Pp1s203_94V6.1, Pp1s421_1V6.2, Pp1s27_239V6.1, Pp1s63_96V6.2, Pp1s35_102V6.1, Pp1s66_254V6.1, Pp1s356_2V6.1, Pp1s114_86V6.1, Pp1s52_135V6.1, Pp1s12_128V6.2, Pp1s22_313V6.1, Pp1s158_140V6.1, Pp1s84_6V6.1, Pp1s153_193V6.4, Pp1s35_121V6.1, Pp1s58_280V6.1, Pp1s126_73V6.1, Pp1s158_139V6.1, Pp1s2_275V6.1, Pp1s61_93V6.1,
Pp1s28_350V6.1, Pp1s196_45V6.1, Pp1s180_84V6.1, Pp1s248_65V6.1, Pp1s22_210V6.3, Pp1s53_55V6.3, Pp1s289_54V6.1, Pp1s61_93V6.3, Pp1s426_22V6.1, Pp1s8_261V6.1, Pp1s381_30V6.2, Pp1s158_146V6.2, Pp1s150_45V6.1, Pp1s91_150V6.1, Pp1s220_89V6.1, Pp1s9_212V6.3, Pp1s74_44V6.1, Pp1s319_46V6.1, Pp1s116_81V6.1, Pp1s80_24V6.1, Pp1s126_124V6.1, Pp1s311_61V6.1, Pp1s38_240V6.1, Pp1s412_32V6.1, Pp1s188_69V6.1,
Pp1s143_148V6.1, Pp1s387_49V6.1, Pp1s24_101V6.2, Pp1s66_10V6.1, Pp1s10_392V6.1, Pp1s305_36V6.1, Pp1s36_358V6.1, Pp1s242_50V6.3, Pp1s219_40V6.1, Pp1s167_76V6.2, Pp1s96_127V6.1, Pp1s193_64V6.1, Pp1s398_12V6.1, Pp1s2_309V6.1, Pp1s92_29V6.1, Pp1s105_45V6.2, Pp1s14_317V6.4, Pp1s27_191V6.1, Pp1s48_250V6.1, Pp1s9_402V6.1, Pp1s33_156V6.1, Pp1s315_54V6.1, Pp1s142_56V6.1, Pp1s87_107V6.2, Pp1s783_2V6.1,
Pp1s88_17V6.2, Pp1s106_148V6.1, Pp1s194_136V6.1, Pp1s89_147V6.1, Pp1s30_195V6.1, Pp1s61_59V6.1, Pp1s41_21V6.3, Pp1s83_180V6.1, Pp1s419_36V6.1, Pp1s22_269V6.1, Pp1s28_115V6.1, Pp1s34_364V6.1, Pp1s31_329V6.1, Pp1s98_138V6.1, Pp1s164_92V6.2, Pp1s64_184V6.3, Pp1s147_6V6.1, Pp1s183_15V6.2, Pp1s78_51V6.2, Pp1s169_92V6.1, Pp1s145_27V6.1, Pp1s508_21V6.1, Pp1s72_266V6.1, Pp1s90_13V6.1, Pp1s17_277V6.1,
Pp1s168_77V6.1, Pp1s38_226V6.1, Pp1s376_34V6.1, Pp1s37_19V6.1, Pp1s184_47V6.3, Pp1s21_416V6.4, Pp1s7_185V6.1, Pp1s28_60V6.1, Pp1s1_670V6.1, Pp1s440_18V6.1, Pp1s164_52V6.1, Pp1s21_218V6.3, Pp1s150_19V6.1, Pp1s22_210V6.4, Pp1s117_124V6.1, Pp1s201_19V6.1, Pp1s2_70V6.1, Pp1s35_104V6.1, Pp1s104_74V6.1, Pp1s207_21V6.1, Pp1s241_48V6.1, Pp1s135_101V6.2, Pp1s2_263V6.1, Pp1s79_193V6.1, Pp1s96_146V6.1,
Pp1s123_60V6.1, Pp1s202_97V6.1, Pp1s131_87V6.1, Pp1s8_56V6.1, Pp1s134_37V6.1, Pp1s37_71V6.1, Pp1s191_63V6.1, Pp1s20_121V6.1, Pp1s180_83V6.1, Pp1s29_109V6.1, Pp1s7_127V6.2, Pp1s42_225V6.2, Pp1s117_62V6.1, Pp1s223_84V6.1, Pp1s18_267V6.2, Pp1s21_177V6.3, Pp1s20_239V6.1, Pp1s68_34V6.1, Pp1s214_74V6.1, Pp1s54_130V6.1, Pp1s286_33V6.1, Pp1s69_10V6.1, Pp1s110_91V6.1, Pp1s3_167V6.2, Pp1s192_88V6.1,
Pp1s276_43V6.1, Pp1s335_39V6.1, Pp1s3_213V6.1, Pp1s17_76V6.1, Pp1s110_14V6.1, Pp1s10_392V6.3, Pp1s21_384V6.1, Pp1s12_194V6.1, Pp1s125_63V6.1, Pp1s66_140V6.1, Pp1s28_13V6.1, Pp1s117_148V6.1, Pp1s349_6V6.1, Pp1s83_105V6.1, Pp1s78_117V6.1, Pp1s34_186V6.3, Pp1s143_61V6.3, Pp1s37_343V6.1, Pp1s541_7V6.1, Pp1s274_75V6.2, Pp1s120_80V6.1, Pp1s372_51V6.1, Pp1s2_106V6.1, Pp1s23_273V6.1, Pp1s215_6V6.3,
Pp1s115_99V6.1, Pp1s277_91V6.1, Pp1s391_7V6.1, Pp1s139_95V6.1, Pp1s307_72V6.1, Pp1s158_146V6.1, Pp1s86_217V6.1, Pp1s472_10V6.1, Pp1s87_39V6.1, Pp1s113_200V6.1, Pp1s3_582V6.2, Pp1s86_237V6.2, Pp1s114_33V6.2, Pp1s78_51V6.1, Pp1s150_43V6.1, Pp1s6_446V6.1, Pp1s508_11V6.1, Pp1s33_94V6.1, Pp1s242_50V6.2, Pp1s246_98V6.1, Pp1s234_26V6.1, Pp1s68_56V6.1, Pp1s119_11V6.1, Pp1s1_419V6.1, Pp1s387_11V6.2,
Pp1s34_74V6.1, Pp1s345_32V6.1, Pp1s31_65V6.1, Pp1s207_31V6.1, Pp1s206_31V6.1, Pp1s27_239V6.3, Pp1s895_1V6.1, Pp1s5_311V6.1, Pp1s10_226V6.1, Pp1s95_68V6.2, Pp1s121_135V6.4, Pp1s458_5V6.3, Pp1s377_21V6.3, Pp1s107_101V6.3, Pp1s134_120V6.1, Pp1s176_132V6.1, Pp1s21_218V6.4, Pp1s144_29V6.1, Pp1s79_254V6.2, Pp1s106_38V6.1, Pp1s80_179V6.5, Pp1s80_26V6.1, Pp1s4_280V6.1, Pp1s190_64V6.3, Pp1s15_161V6.1,
Pp1s100_85V6.1, Pp1s26_48V6.1, Pp1s210_84V6.1, Pp1s58_81V6.1, Pp1s375_35V6.1, Pp1s118_36V6.2, Pp1s39_382V6.1, Pp1s28_24V6.1, Pp1s38_387V6.1, Pp1s160_119V6.1, Pp1s53_164V6.1, Pp1s78_26V6.1, Pp1s83_22V6.2, Pp1s508_15V6.1, Pp1s100_243V6.1, Pp1s15_212V6.2, Pp1s25_27V6.1, Pp1s1_246V6.1, Pp1s137_96V6.2, Pp1s72_266V6.2, Pp1s128_37V6.2, Pp1s68_166V6.1, Pp1s116_27V6.1, Pp1s255_67V6.1, Pp1s223_83V6.1,
Pp1s138_112V6.2, Pp1s1_121V6.1, Pp1s168_104V6.2, Pp1s207_33V6.1, Pp1s191_64V6.1, Pp1s2_257V6.2, Pp1s21_109V6.1, Pp1s125_14V6.1, Pp1s14_30V6.1, Pp1s90_74V6.1, Pp1s22_228V6.1, Pp1s91_41V6.1, Pp1s141_95V6.2, Pp1s391_39V6.1, Pp1s14_357V6.2, Pp1s18_77V6.1, Pp1s51_278V6.2, Pp1s286_37V6.1, Pp1s86_160V6.1, Pp1s37_68V6.1, Pp1s7_127V6.5, Pp1s26_210V6.1, Pp1s162_132V6.1, Pp1s302_46V6.2, Pp1s53_101V6.1,
Pp1s224_83V6.1, Pp1s13_181V6.3, Pp1s2_109V6.1, Pp1s18_268V6.1, Pp1s652_2V6.1, Pp1s85_82V6.1, Pp1s55_61V6.2, Pp1s80_179V6.2, Pp1s78_6V6.3, Pp1s39_315V6.1, Pp1s14_290V6.2, Pp1s153_112V6.1, Pp1s1_180V6.1, Pp1s78_69V6.1, Pp1s86_24V6.1, Pp1s325_17V6.1, Pp1s84_75V6.1, Pp1s32_143V6.1, Pp1s228_24V6.1, Pp1s44_68V6.1, Pp1s2_238V6.1, Pp1s281_127V6.1, Pp1s73_31V6.1, Pp1s118_140V6.1, Pp1s3_192V6.1,
Pp1s406_2V6.1, Pp1s30_13V6.1, Pp1s351_49V6.1, Pp1s448_34V6.1, Pp1s184_47V6.1, Pp1s40_165V6.1, Pp1s67_129V6.1, Pp1s13_274V6.1, Pp1s19_265V6.1, Pp1s125_101V6.1, Pp1s94_48V6.2, Pp1s121_168V6.2, Pp1s57_74V6.2, Pp1s36_120V6.1, Pp1s7_173V6.1, Pp1s42_163V6.1, Pp1s120_12V6.1, Pp1s51_300V6.1, Pp1s66_288V6.1, Pp1s27_74V6.1, Pp1s4_271V6.1, Pp1s2_266V6.1, Pp1s296_44V6.1, Pp1s66_7V6.1, Pp1s497_6V6.1,
Pp1s88_17V6.3, Pp1s117_62V6.2, Pp1s16_32V6.1, Pp1s141_29V6.3, Pp1s7_57V6.1, Pp1s65_123V6.1, Pp1s1_59V6.1, Pp1s164_92V6.3, Pp1s167_80V6.1, Pp1s171_107V6.2, Pp1s288_49V6.1, Pp1s15_229V6.2, Pp1s122_38V6.1, Pp1s426_3V6.3, Pp1s135_101V6.1, Pp1s5_163V6.3, Pp1s295_24V6.1, Pp1s38_95V6.1, Pp1s147_27V6.1, Pp1s176_107V6.1, Pp1s126_191V6.1, Pp1s47_192V6.1, Pp1s33_166V6.1, Pp1s154_6V6.1, Pp1s31_293V6.2,
Pp1s300_41V6.1, Pp1s250_44V6.1, Pp1s74_217V6.1, Pp1s22_210V6.2, Pp1s156_33V6.1, Pp1s214_67V6.2, Pp1s3_568V6.1, Pp1s88_103V6.1, Pp1s42_199V6.1, Pp1s11_117V6.1, Pp1s11_106V6.1, Pp1s24_250V6.1, Pp1s15_404V6.1, Pp1s32_210V6.2, Pp1s75_5V6.1, Pp1s61_208V6.1, Pp1s85_79V6.1, Pp1s171_18V6.1, Pp1s2_272V6.2, Pp1s96_245V6.1, Pp1s335_17V6.1, Pp1s231_41V6.1, Pp1s349_5V6.1, Pp1s396_25V6.1, Pp1s32_218V6.1,
Pp1s104_212V6.2, Pp1s37_21V6.1, Pp1s36_174V6.2, Pp1s10_173V6.1, Pp1s318_20V6.1, Pp1s283_4V6.1, Pp1s17_113V6.1, Pp1s5_163V6.2, Pp1s99_257V6.1, Pp1s9_402V6.2, Pp1s307_72V6.2, Pp1s300_8V6.1, Pp1s105_237V6.1, Pp1s59_16V6.1, Pp1s372_41V6.1, Pp1s12_30V6.1, Pp1s16_151V6.1, Pp1s106_38V6.2, Pp1s114_33V6.4, Pp1s10_367V6.1, Pp1s42_18V6.1, Pp1s2_225V6.1, Pp1s55_116V6.1, Pp1s114_33V6.5, Pp1s121_135V6.3,
Pp1s11_325V6.1, Pp1s11_244V6.1, Pp1s15_383V6.1, Pp1s454_1V6.1, Pp1s80_52V6.1, Pp1s198_164V6.1, Pp1s351_44V6.2, Pp1s41_135V6.1, Pp1s90_137V6.1, Pp1s279_34V6.1, Pp1s84_286V6.1, Pp1s86_26V6.1, Pp1s402_34V6.2, Pp1s452_6V6.1, Pp1s11_162V6.1, Pp1s145_173V6.1, Pp1s215_6V6.1, Pp1s46_180V6.4, Pp1s140_127V6.1, Pp1s140_64V6.1, Pp1s421_1V6.3, Pp1s76_57V6.1, Pp1s153_193V6.5, Pp1s141_29V6.2, Pp1s189_49V6.1,
Pp1s7_501V6.1, Pp1s116_11V6.1, Pp1s88_5V6.1, Pp1s87_48V6.4, Pp1s134_116V6.1, Pp1s104_212V6.1, Pp1s24_182V6.1, Pp1s217_69V6.1, Pp1s227_83V6.1, Pp1s452_21V6.1, Pp1s24_206V6.5, Pp1s304_37V6.1, Pp1s9_36V6.1, Pp1s221_74V6.1, Pp1s24_249V6.3, Pp1s21_416V6.3, Pp1s35_287V6.1, Pp1s288_49V6.2, Pp1s184_35V6.1, Pp1s283_87V6.1, Pp1s15_183V6.1, Pp1s142_113V6.2, Pp1s118_113V6.1, Pp1s70_258V6.1, Pp1s55_317V6.1,
Pp1s27_121V6.1, Pp1s59_11V6.1, Pp1s167_49V6.1, Pp1s114_91V6.1, Pp1s31_72V6.1, Pp1s81_46V6.2, Pp1s302_46V6.1, Pp1s24_253V6.2, Pp1s110_91V6.2, Pp1s70_25V6.1, Pp1s138_27V6.2, Pp1s12_367V6.1, Pp1s1_828V6.2, Pp1s24_101V6.1, Pp1s508_2V6.1, Pp1s389_18V6.1, Pp1s13_356V6.1, Pp1s225_33V6.1, Pp1s280_36V6.2, Pp1s125_44V6.1, Pp1s391_7V6.2, Pp1s142_149V6.1, Pp1s103_77V6.1, Pp1s99_257V6.2, Pp1s53_55V6.2,
Pp1s315_27V6.1, Pp1s31_115V6.1, Pp1s69_133V6.5, Pp1s84_127V6.1, Pp1s319_18V6.1, Pp1s269_4V6.1, Pp1s84_217V6.1, Pp1s29_114V6.1, Pp1s246_60V6.3, Pp1s246_134V6.1, Pp1s12_196V6.1, Pp1s99_188V6.2, Pp1s124_58V6.1, Pp1s18_57V6.1, Pp1s15_13V6.2, Pp1s246_60V6.1, Pp1s10_176V6.1, Pp1s69_190V6.2, Pp1s31_364V6.1, Pp1s58_127V6.2, Pp1s37_117V6.1, Pp1s57_130V6.1, Pp1s214_37V6.1, Pp1s146_123V6.1, Pp1s58_61V6.1,
Pp1s293_107V6.1, Pp1s16_81V6.1, Pp1s154_6V6.2, Pp1s7_148V6.1, Pp1s115_97V6.2, Pp1s44_238V6.1, Pp1s15_388V6.2, Pp1s4_235V6.1, Pp1s379_20V6.1, Pp1s39_394V6.1, Pp1s26_198V6.1, Pp1s402_41V6.1, Pp1s68_87V6.1, Pp1s103_80V6.1, Pp1s68_245V6.3, Pp1s78_51V6.3, Pp1s9_212V6.2, Pp1s13_33V6.1, Pp1s5_39V6.2, Pp1s222_101V6.1, Pp1s51_22V6.1, Pp1s69_45V6.1, Pp1s56_97V6.1, Pp1s74_68V6.1, Pp1s180_60V6.1,
Pp1s17_276V6.2, Pp1s178_57V6.1, Pp1s65_86V6.1, Pp1s406_2V6.2, Pp1s266_24V6.3, Pp1s132_201V6.1, Pp1s15_398V6.1, Pp1s16_243V6.1, Pp1s28_407V6.2, Pp1s206_101V6.1, Pp1s51_57V6.2, Pp1s144_52V6.1, Pp1s88_98V6.1, Pp1s91_150V6.2, Pp1s107_10V6.3, Pp1s7_28V6.1, Pp1s14_161V6.1, Pp1s79_119V6.1, Pp1s138_27V6.1, Pp1s197_99V6.1, Pp1s14_24V6.1, Pp1s352_5V6.1, Pp1s68_119V6.1, Pp1s253_34V6.1, Pp1s366_16V6.1,
Pp1s14_4V6.1, Pp1s374_11V6.1, Pp1s59_63V6.1, Pp1s13_136V6.1, Pp1s150_127V6.1, Pp1s276_15V6.1, Pp1s65_250V6.1, Pp1s61_322V6.1, Pp1s162_17V6.1, Pp1s65_125V6.1, Pp1s137_172V6.1, Pp1s31_293V6.1, Pp1s204_122V6.1, Pp1s22_313V6.2, Pp1s217_12V6.1, Pp1s102_210V6.1, Pp1s154_85V6.1, Pp1s60_307V6.2, Pp1s246_70V6.1, Pp1s40_121V6.1, Pp1s93_96V6.1, Pp1s30_173V6.1, Pp1s189_106V6.1, Pp1s15_212V6.1, Pp1s352_5V6.3,
Pp1s7_222V6.1, Pp1s88_59V6.1, Pp1s273_3V6.1, Pp1s83_22V6.1, Pp1s7387_1V6.1, Pp1s135_115V6.1, Pp1s286_33V6.3, Pp1s90_40V6.1, Pp1s457_16V6.1, Pp1s67_32V6.1, Pp1s3_582V6.5, Pp1s24_167V6.1, Pp1s163_25V6.1, Pp1s188_40V6.1, Pp1s22_90V6.1, Pp1s478_13V6.1, Pp1s336_66V6.1, Pp1s242_68V6.1, Pp1s357_34V6.2, Pp1s145_123V6.1, Pp1s266_24V6.2, Pp1s88_17V6.4, Pp1s162_142V6.1, Pp1s382_26V6.1, Pp1s156_44V6.1,
Pp1s28_214V6.1, Pp1s206_100V6.1, Pp1s180_59V6.1, Pp1s28_161V6.1, Pp1s95_32V6.2, Pp1s83_22V6.3, Pp1s106_148V6.2, Pp1s294_27V6.1, Pp1s54_191V6.1, Pp1s24_206V6.3, Pp1s79_35V6.1, Pp1s2_257V6.1, Pp1s54_318V6.2, Pp1s208_168V6.2, Pp1s309_26V6.2, Pp1s234_26V6.3, Pp1s4_6V6.1, Pp1s4_269V6.1, Pp1s37_60V6.1, Pp1s35_208V6.2, Pp1s814_2V6.1, Pp1s171_10V6.1, Pp1s387_11V6.3, Pp1s155_44V6.1, Pp1s51_297V6.1,
Pp1s40_42V6.1, Pp1s59_67V6.1, Pp1s62_221V6.1, Pp1s282_26V6.1, Pp1s150_116V6.2, Pp1s54_11V6.2, Pp1s107_81V6.1, Pp1s280_13V6.1, Pp1s72_227V6.1, Pp1s189_2V6.1, Pp1s206_42V6.1, Pp1s229_22V6.1, Pp1s74_172V6.1, Pp1s73_224V6.1, Pp1s112_229V6.1, Pp1s372_34V6.1, Pp1s38_384V6.1, Pp1s22_210V6.1, Pp1s284_48V6.1, Pp1s78_116V6.1, Pp1s263_60V6.1, Pp1s91_234V6.1, Pp1s5_382V6.1, Pp1s7_121V6.1, Pp1s382_25V6.1,
Pp1s30_303V6.1, Pp1s16_271V6.1, Pp1s18_280V6.1, Pp1s55_42V6.1, Pp1s27_42V6.1, Pp1s192_84V6.1, Pp1s421_1V6.1, Pp1s107_141V6.1, Pp1s53_242V6.1, Pp1s153_193V6.1, Pp1s188_48V6.1, Pp1s15_229V6.1, Pp1s69_190V6.1, Pp1s246_2V6.1, Pp1s2_608V6.2, Pp1s174_67V6.1, Pp1s17_81V6.1, Pp1s207_37V6.1, Pp1s99_92V6.1, Pp1s25_302V6.1, Pp1s275_45V6.2, Pp1s21_177V6.4, Pp1s59_53V6.2, Pp1s21_416V6.1, Pp1s206_26V6.1,
Pp1s14_413V6.1, Pp1s181_80V6.1, Pp1s396_28V6.1, Pp1s213_101V6.1, Pp1s118_67V6.1, Pp1s15_13V6.3, Pp1s373_38V6.1, Pp1s47_25V6.1, Pp1s41_233V6.1, Pp1s81_250V6.2, Pp1s2_244V6.1, Pp1s375_35V6.4, Pp1s63_96V6.1, Pp1s89_26V6.1, Pp1s229_22V6.3, Pp1s13_275V6.1, Pp1s298_69V6.1, Pp1s92_105V6.1, Pp1s27_313V6.1, Pp1s68_69V6.1, Pp1s274_75V6.3, Pp1s269_80V6.1, Pp1s162_57V6.1, Pp1s167_15V6.1, Pp1s141_29V6.1,
Pp1s35_377V6.1, Pp1s358_21V6.1, Pp1s539_9V6.1, Pp1s33_69V6.2, Pp1s1219_1V6.1, Pp1s121_71V6.1, Pp1s168_95V6.1, Pp1s191_18V6.1, Pp1s28_407V6.1, Pp1s7_127V6.3, Pp1s98_156V6.1, Pp1s73_94V6.1, Pp1s130_294V6.1, Pp1s42_239V6.1, Pp1s74_21V6.1, Pp1s14_161V6.3, Pp1s21_218V6.1, Pp1s75_231V6.1, Pp1s42_85V6.1, Pp1s190_37V6.2, Pp1s107_159V6.1, Pp1s276_11V6.2, Pp1s40_302V6.1, Pp1s449_10V6.1, Pp1s109_268V6.1,
Pp1s207_6V6.1, Pp1s35_31V6.1, Pp1s120_132V6.1, Pp1s158_115V6.1, Pp1s191_78V6.1, Pp1s204_111V6.1, Pp1s14_250V6.2, Pp1s78_210V6.2, Pp1s5_445V6.1, Pp1s20_191V6.2, Pp1s327_52V6.1, Pp1s211_98V6.1, Pp1s225_71V6.1, Pp1s101_134V6.1, Pp1s20_165V6.1, Pp1s100_247V6.1, Pp1s275_45V6.1, Pp1s100_108V6.1, Pp1s9_241V6.1, Pp1s275_67V6.1, Pp1s139_29V6.1, Pp1s18_77V6.2, Pp1s7_216V6.1, Pp1s59_4V6.1, Pp1s14_317V6.1,
Pp1s88_17V6.1, Pp1s2_292V6.1, Pp1s242_50V6.1, Pp1s91_101V6.1, Pp1s106_32V6.1, Pp1s1_354V6.1, Pp1s2_220V6.1, Pp1s64_201V6.1, Pp1s142_131V6.1, Pp1s246_136V6.1, Pp1s415_19V6.1, Pp1s297_21V6.2, Pp1s66_233V6.1, Pp1s110_33V6.1, Pp1s158_197V6.1, Pp1s201_92V6.1, Pp1s10_9V6.1, Pp1s253_34V6.2, Pp1s201_5V6.1, Pp1s251_18V6.1, Pp1s390_24V6.1, Pp1s295_25V6.1, Pp1s74_39V6.1, Pp1s98_150V6.1, Pp1s3_582V6.1,
Pp1s197_167V6.2, Pp1s58_105V6.2, Pp1s47_77V6.1, Pp1s44_316V6.1, Pp1s21_177V6.1, Pp1s30_263V6.1, Pp1s137_96V6.3, Pp1s57_130V6.2, Pp1s195_72V6.1, Pp1s441_20V6.1, Pp1s24_158V6.1, Pp1s146_129V6.1, Pp1s13_291V6.2, Pp1s64_15V6.1, Pp1s16_94V6.1, Pp1s73_48V6.1, Pp1s27_29V6.1, Pp1s84_127V6.2, Pp1s2_226V6.1, Pp1s240_78V6.1, Pp1s291_56V6.1, Pp1s206_124V6.1, Pp1s27_120V6.1, Pp1s64_184V6.1, Pp1s357_34V6.1,
Pp1s108_86V6.1, Pp1s314_7V6.1, Pp1s142_113V6.1, Pp1s84_171V6.1, Pp1s124_57V6.1, Pp1s184_69V6.1, Pp1s6_62V6.1, Pp1s129_195V6.1, Pp1s199_124V6.1, Pp1s96_127V6.2, Pp1s121_135V6.5, Pp1s93_161V6.1, Pp1s37_345V6.1, Pp1s244_25V6.1, Pp1s54_317V6.1, Pp1s249_8V6.1, Pp1s303_51V6.1, Pp1s75_30V6.1, Pp1s107_121V6.1, Pp1s141_95V6.1, Pp1s113_14V6.2, Pp1s144_15V6.1, Pp1s158_132V6.1, Pp1s128_37V6.1, Pp1s107_124V6.1,
Pp1s227_60V6.1, Pp1s8_146V6.1, Pp1s32_42V6.2, Pp1s39_313V6.1, Pp1s24_206V6.4, Pp1s39_330V6.1, Pp1s25_219V6.1, Pp1s126_117V6.1, Pp1s28_153V6.1, Pp1s410_9V6.1, Pp1s24_253V6.1, Pp1s138_111V6.1, Pp1s68_52V6.1, Pp1s5_248V6.2, Pp1s44_261V6.1, Pp1s123_22V6.1, Pp1s36_174V6.1, Pp1s9_366V6.1, Pp1s319_2V6.1, Pp1s112_45V6.1, Pp1s110_16V6.1, Pp1s37_70V6.1, Pp1s61_319V6.1, Pp1s114_64V6.1, Pp1s37_13V6.2,
Pp1s16_320V6.1, Pp1s291_56V6.2, Pp1s13_120V6.1, Pp1s30_13V6.2, Pp1s302_56V6.1, Pp1s60_35V6.1, Pp1s508_11V6.2, Pp1s357_37V6.1, Pp1s42_274V6.1, Pp1s107_10V6.1, Pp1s99_188V6.1, Pp1s94_48V6.1, Pp1s2_546V6.1, Pp1s246_60V6.2, Pp1s377_21V6.2, Pp1s153_193V6.2, Pp1s10_392V6.4, Pp1s125_101V6.2, Pp1s69_28V6.1, Pp1s105_45V6.1, Pp1s10_234V6.1, Pp1s190_37V6.1, Pp1s217_73V6.1, Pp1s50_49V6.1, Pp1s230_90V6.1,
Pp1s55_273V6.1, Pp1s307_2V6.1, Pp1s269_78V6.1, Pp1s362_10V6.1, Pp1s39_351V6.1, Pp1s30_195V6.2, Pp1s395_21V6.1, Pp1s30_173V6.2, Pp1s68_245V6.2, Pp1s275_45V6.3, Pp1s7_98V6.1, Pp1s31_65V6.4, Pp1s119_72V6.1, Pp1s185_38V6.1, Pp1s37_59V6.2, Pp1s131_85V6.1, Pp1s186_46V6.1, Pp1s78_6V6.1, Pp1s142_135V6.1, Pp1s279_34V6.2, Pp1s133_43V6.1, Pp1s51_161V6.1, Pp1s107_26V6.1, Pp1s96_202V6.1, Pp1s88_36V6.2,
Pp1s196_114V6.1, Pp1s219_28V6.1, Pp1s419_36V6.2, Pp1s303_58V6.1, Pp1s14_250V6.1, Pp1s105_46V6.1, Pp1s93_18V6.1, Pp1s162_65V6.1, Pp1s69_133V6.6, Pp1s245_93V6.1, Pp1s134_124V6.1, Pp1s5_163V6.1, Pp1s55_61V6.1, Pp1s70_230V6.1, Pp1s33_338V6.3, Pp1s41_23V6.1, Pp1s155_48V6.1, Pp1s60_2V6.1, Pp1s206_25V6.1, Pp1s221_11V6.1, Pp1s184_56V6.1, Pp1s113_14V6.4, Pp1s219_73V6.1, Pp1s54_243V6.1, Pp1s146_5V6.1,
Pp1s316_69V6.2, Pp1s32_330V6.1, Pp1s508_16V6.1, Pp1s35_289V6.1, Pp1s10_127V6.1, Pp1s95_32V6.1, Pp1s2_432V6.1, Pp1s164_92V6.1, Pp1s99_253V6.1, Pp1s355_64V6.1, Pp1s189_77V6.1, Pp1s275_10V6.1, Pp1s67_242V6.1, Pp1s114_91V6.2, Pp1s25_238V6.1, Pp1s32_214V6.1, Pp1s218_52V6.1, Pp1s13_356V6.2, Pp1s213_101V6.2, Pp1s229_34V6.1, Pp1s130_262V6.1, Pp1s255_54V6.1, Pp1s61_59V6.2, Pp1s273_9V6.1, Pp1s137_209V6.1,
Pp1s1011_6V6.1, Pp1s54_102V6.1, Pp1s34_74V6.2, Pp1s441_24V6.1, Pp1s21_218V6.2, Pp1s13_291V6.1, Pp1s48_240V6.1, Pp1s143_149V6.1, Pp1s379_12V6.1, Pp1s80_142V6.1, Pp1s276_11V6.1, Pp1s312_42V6.1, Pp1s29_195V6.1, Pp1s58_234V6.1, Pp1s15_183V6.2, Pp1s8_187V6.1, Pp1s13_181V6.2, Pp1s310_50V6.2, Pp1s24_148V6.1, Pp1s42_225V6.1, Pp1s169_102V6.1, Pp1s31_225V6.1, Pp1s276_14V6.1, Pp1s400_34V6.1, Pp1s73_8V6.1,
Pp1s2_310V6.1, Pp1s123_123V6.1, Pp1s107_113V6.1, Pp1s33_338V6.2, Pp1s35_208V6.1, Pp1s14_42V6.1, Pp1s170_48V6.1, Pp1s51_162V6.1, Pp1s13_11V6.1, Pp1s375_35V6.5, Pp1s373_39V6.1, Pp1s88_200V6.1, Pp1s11_404V6.1, Pp1s46_211V6.1, Pp1s72_80V6.1, Pp1s14_305V6.1, Pp1s39_350V6.1, Pp1s172_75V6.1, Pp1s223_40V6.1, Pp1s146_63V6.1, Pp1s231_41V6.2, Pp1s16_30V6.1, Pp1s234_38V6.1, Pp1s149_250V6.1, Pp1s23_98V6.2,
Pp1s20_318V6.1, Pp1s13_417V6.2, Pp1s95_104V6.1, Pp1s458_5V6.2, Pp1s197_52V6.1, Pp1s18_75V6.2, Pp1s43_235V6.1, Pp1s59_333V6.1, Pp1s38_240V6.2, Pp1s183_15V6.1, Pp1s84_170V6.1, Pp1s162_82V6.1, Pp1s227_70V6.1, Pp1s150_128V6.1, Pp1s114_118V6.1, Pp1s49_108V6.1, Pp1s107_186V6.1, Pp1s141_27V6.1, Pp1s19_21V6.1, Pp1s287_25V6.1, Pp1s194_6V6.1, Pp1s15_241V6.1, Pp1s206_53V6.2, Pp1s255_64V6.1, Pp1s13_33V6.2,
Pp1s97_16V6.1, Pp1s152_175V6.1, Pp1s297_21V6.4, Pp1s213_122V6.1, Pp1s139_11V6.1, Pp1s2_238V6.2, Pp1s30_293V6.1, Pp1s41_21V6.2, Pp1s41_21V6.1, Pp1s243_26V6.1, Pp1s1_376V6.1, Pp1s223_23V6.2, Pp1s280_13V6.2, Pp1s208_168V6.1, Pp1s154_2V6.1, Pp1s33_22V6.1, Pp1s23_273V6.2, Pp1s53_55V6.1, Pp1s90_2V6.2, Pp1s147_41V6.1, Pp1s149_275V6.1, Pp1s21_416V6.2, Pp1s15_95V6.1, Pp1s148_92V6.1, Pp1s129_204V6.1,
Pp1s279_34V6.3, Pp1s5_239V6.1, Pp1s282_60V6.1, Pp1s194_189V6.1, Pp1s71_244V6.2, Pp1s211_83V6.1, Pp1s81_250V6.1, Pp1s7_127V6.1, Pp1s53_55V6.5, Pp1s234_26V6.2, Pp1s70_16V6.1, Pp1s64_187V6.1, Pp1s377_21V6.1, Pp1s116_27V6.3, Pp1s104_142V6.1, Pp1s25_23V6.1, Pp1s16_374V6.1, Pp1s16_341V6.1, Pp1s33_390V6.1, Pp1s184_72V6.1, Pp1s41_57V6.1, Pp1s2_272V6.1, Pp1s53_232V6.1, Pp1s268_9V6.2, Pp1s254_32V6.1,
Pp1s137_96V6.1, Pp1s173_64V6.1, Pp1s28_31V6.1, Pp1s123_46V6.1, Pp1s94_157V6.1, Pp1s376_34V6.2, Pp1s32_210V6.1, Pp1s44_232V6.1, Pp1s124_58V6.2, Pp1s57_92V6.1, Pp1s197_162V6.1, Pp1s2121_1V6.1, Pp1s148_90V6.1, Pp1s73_28V6.1, Pp1s239_25V6.1, Pp1s37_13V6.3, Pp1s107_114V6.1, Pp1s193_62V6.1, Pp1s90_202V6.1, Pp1s150_95V6.1, Pp1s106_4V6.1, Pp1s438_26V6.1, Pp1s17_12V6.1, Pp1s50_200V6.1, Pp1s99_201V6.1,
Pp1s242_44V6.1, Pp1s59_53V6.3, Pp1s6_281V6.1, Pp1s273_8V6.1, Pp1s2_247V6.1, Pp1s212_81V6.1, Pp1s253_48V6.1, Pp1s109_63V6.1, Pp1s27_239V6.2, Pp1s214_67V6.1, Pp1s11_178V6.1, Pp1s202_104V6.3, Pp1s352_5V6.2, Pp1s32_210V6.3, Pp1s351_44V6.1, Pp1s126_73V6.2, Pp1s1_141V6.1, Pp1s2_608V6.1, Pp1s142_113V6.4, Pp1s2_106V6.2, Pp1s253_21V6.1, Pp1s120_31V6.1, Pp1s91_249V6.1, Pp1s58_36V6.1, Pp1s4_216V6.1,
Pp1s242_76V6.1, Pp1s90_2V6.1, Pp1s131_151V6.2, Pp1s387_11V6.1, Pp1s15_13V6.1, Pp1s75_231V6.2, Pp1s136_73V6.1, Pp1s131_151V6.1, Pp1s29_82V6.2, Pp1s114_86V6.2, Pp1s121_135V6.2, Pp1s73_45V6.2, Pp1s263_108V6.1, Pp1s31_293V6.3, Pp1s53_78V6.1, Pp1s123_97V6.1, Pp1s31_65V6.3, Pp1s7_225V6.1, Pp1s345_31V6.1, Pp1s159_80V6.1, Pp1s113_14V6.1, Pp1s107_130V6.1, Pp1s131_75V6.1, Pp1s121_107V6.1, Pp1s42_208V6.1,
Pp1s37_13V6.1, Pp1s162_113V6.1, Pp1s97_204V6.1, Pp1s69_133V6.4, Pp1s81_46V6.3, Pp1s40_37V6.1, Pp1s14_161V6.2, Pp1s310_50V6.1, Pp1s161_117V6.1, Pp1s40_42V6.2, Pp1s147_151V6.1, Pp1s3_582V6.4, Pp1s264_27V6.1, Pp1s15_388V6.1, Pp1s88_221V6.1, Pp1s409_6V6.1, Pp1s27_253V6.1, Pp1s89_84V6.1, Pp1s295_67V6.1, Pp1s196_63V6.1, Pp1s100_162V6.1, Pp1s118_65V6.1, Pp1s202_94V6.1, Pp1s282_60V6.2, Pp1s96_140V6.2,
Pp1s55_70V6.1, Pp1s13_181V6.5, Pp1s275_10V6.2, Pp1s68_70V6.1, Pp1s275_45V6.4, Pp1s172_38V6.1, Pp1s389_22V6.1, Pp1s69_133V6.2, Pp1s36_81V6.1, Pp1s275_45V6.5, Pp1s230_43V6.1, Pp1s60_236V6.1, Pp1s268_9V6.1, Pp1s31_65V6.2, Pp1s84_187V6.1, Pp1s223_81V6.1, Pp1s64_184V6.2, Pp1s184_61V6.1, Pp1s533_13V6.2, Pp1s519_7V6.1, Pp1s14_321V6.1, Pp1s343_36V6.1, Pp1s16_181V6.1, Pp1s45_212V6.1, Pp1s229_22V6.2,
Pp1s18_267V6.1, Pp1s59_306V6.1, Pp1s202_104V6.2, Pp1s13_181V6.4, Pp1s138_112V6.1, Pp1s107_109V6.1, Pp1s13_291V6.3, Pp1s245_49V6.1, Pp1s52_217V6.1, Pp1s189_49V6.2, Pp1s27_311V6.1, Pp1s200_26V6.1, Pp1s23_98V6.1, Pp1s40_41V6.1, Pp1s124_1V6.1, Pp1s26_285V6.1, Pp1s171_112V6.1, Pp1s171_148V6.1, Pp1s70_232V6.1, Pp1s45_89V6.1, Pp1s2_239V6.1, Pp1s246_94V6.1, Pp1s278_13V6.1, Pp1s180_101V6.1, Pp1s213_105V6.1,
Pp1s234_66V6.1, Pp1s269_93V6.1, Pp1s153_193V6.3, Pp1s387_28V6.1, Pp1s111_18V6.1, Pp1s69_198V6.1, Pp1s271_43V6.1, Pp1s13_120V6.2, Pp1s68_109V6.1, Pp1s213_141V6.1, Pp1s263_22V6.1, Pp1s7_456V6.1, Pp1s46_180V6.1, Pp1s22_23V6.1, Pp1s147_77V6.2, Pp1s391_37V6.1, Pp1s23_35V6.1, Pp1s80_179V6.1, Pp1s183_106V6.1, Pp1s78_68V6.1, Pp1s111_85V6.1, Pp1s28_226V6.1, Pp1s29_186V6.1, Pp1s311_78V6.1, Pp1s7_385V6.1,
Pp1s27_327V6.1, Pp1s51_161V6.2, Pp1s55_143V6.2, Pp1s28_299V6.1, Pp1s224_83V6.2, Pp1s143_149V6.2, Pp1s111_15V6.1, Pp1s169_108V6.1, Pp1s231_41V6.3, Pp1s34_186V6.2, Pp1s4_336V6.1, Pp1s61_45V6.1, Pp1s24_206V6.1, Pp1s35_153V6.1, Pp1s87_176V6.1, Pp1s49_183V6.1, Pp1s158_146V6.3, Pp1s181_58V6.1, Pp1s15_387V6.1, Pp1s410_49V6.1, Pp1s880_1V6.1, Pp1s112_274V6.1, Pp1s13_385V6.1, Pp1s206_53V6.1, Pp1s55_88V6.1,
Pp1s54_318V6.3, Pp1s71_359V6.1, Pp1s80_179V6.3, Pp1s143_23V6.1, Pp1s44_89V6.1, Pp1s53_55V6.4, Pp1s83_71V6.1, Pp1s145_135V6.1, Pp1s303_23V6.1, Pp1s219_73V6.3, Pp1s258_50V6.1, Pp1s274_75V6.1, Pp1s167_76V6.1, Pp1s243_50V6.1, Pp1s79_254V6.1, Pp1s1_828V6.1, Pp1s7_334V6.1, Pp1s18_199V6.1, Pp1s322_40V6.1, Pp1s22_88V6.1, Pp1s34_186V6.1, Pp1s241_87V6.1, Pp1s280_57V6.1, Pp1s47_88V6.1, Pp1s2_294V6.1,
Pp1s149_283V6.1, Pp1s109_62V6.1, Pp1s230_34V6.1, Pp1s86_237V6.1, Pp1s343_11V6.1, Pp1s5_248V6.1, Pp1s174_92V6.2, Pp1s51_161V6.3, Pp1s281_70V6.1, Pp1s297_21V6.1, Pp1s17_80V6.1, Pp1s35_75V6.1, Pp1s142_89V6.1, Pp1s64_195V6.1, Pp1s44_90V6.1, Pp1s20_335V6.1, Pp1s2_117V6.1, Pp1s1_97V6.1, Pp1s375_35V6.2, Pp1s48_155V6.1, Pp1s1_243V6.1, Pp1s44_97V6.1, Pp1s18_24V6.1, Pp1s132_203V6.1, Pp1s33_338V6.1,
Pp1s47_124V6.1, Pp1s458_5V6.1, Pp1s5_248V6.3, Pp1s128_36V6.1, Pp1s131_104V6.1, Pp1s126_39V6.1, Pp1s281_108V6.1, Pp1s32_42V6.1, Pp1s2_264V6.1, Pp1s129_89V6.1, Pp1s174_92V6.1, Pp1s21_414V6.1, Pp1s120_82V6.1, Pp1s373_38V6.2, Pp1s435_15V6.1, Pp1s15_388V6.3, Pp1s2_276V6.1, Pp1s15_225V6.1, Pp1s67_241V6.1, Pp1s4_33V6.1, Pp1s7_51V6.1, Pp1s36_121V6.1, Pp1s44_95V6.1, Pp1s17_95V6.1, Pp1s317_69V6.1,
Pp1s51_278V6.1, Pp1s20_22V6.1, Pp1s80_179V6.4, Pp1s34_191V6.1, Pp1s26_22V6.1, Pp1s14_317V6.3, Pp1s158_133V6.1, Pp1s221_58V6.1, Pp1s10_174V6.1, Pp1s3_582V6.3, Pp1s86_196V6.1, Pp1s89_183V6.1, Pp1s74_84V6.1, Pp1s36_345V6.1, Pp1s42_91V6.1, Pp1s113_14V6.3, Pp1s309_26V6.1, Pp1s101_210V6.1, Pp1s103_118V6.1, Pp1s167_156V6.1, Pp1s59_275V6.1, Pp1s105_193V6.1, Pp1s64_214V6.1, Pp1s81_214V6.1, Pp1s142_113V6.3,
Pp1s96_200V6.1, Pp1s194_12V6.1, Pp1s113_185V6.1, Pp1s13_181V6.1, Pp1s297_36V6.1, Pp1s61_59V6.3, Pp1s376_34V6.3, Pp1s126_74V6.1, Pp1s14_305V6.2

Identifier: 35.1
Parent bin: not assigned
Child terms with annotated genes: not assigned > no ontology > ABC1 family protein (19); not assigned > no ontology > pumilio/Puf RNA-binding domain-containing protein (9); not assigned > no ontology > SET domain-containing protein (2); not assigned > no ontology > S RNA-binding domain-containing protein (4); not assigned > no ontology > speckle-type POZ protein-related (5); not assigned > no ontology > transcription factor jumonji (jmjC) domain-containing protein (1); not assigned > no ontology > C2 domain-containing protein (57); not assigned > no ontology > agenet domain-containing protein (1); not assigned > no ontology > formin homology 2 domain-containing protein (7); not assigned > no ontology > epsin N-terminal homology (ENTH) domain-containing protein (19); not assigned > no ontology > late embryogenesis abundant domain-containing protein (5); not assigned > no ontology > aconitase C-terminal domain-containing protein (2); not assigned > no ontology > paired amphipathic helix repeat-containing protein (6); not assigned > no ontology > DC1 domain containing protein (3); not assigned > no ontology > armadillo/beta-catenin repeat family protein (32); not assigned > no ontology > glycine rich proteins (16); not assigned > no ontology > hydroxyproline rich proteins (63); not assigned > no ontology > proline rich family (12); not assigned > no ontology > pentatricopeptide (PPR) repeat-containing protein (138); not assigned > no ontology > Toll-Interleukin-Resistance (TIR) domain-containing protein (3); not assigned > no ontology > AT hook motif-containing protein (7); not assigned > no ontology > BSD domain-containing protein (13); not assigned > no ontology > BTB/POZ domain-containing protein (4); not assigned > no ontology > formerly annotated based on articles which have been retracted (4)
